A KEGG organism pathway
Organism: Gallus gallus (chicken) (Eukaryotes > Animals > Birds > Galliformes)
Projected from a reference pathway through KEGG orthologs, so not all of it need apply to this organism.

## Reaction sequence 1
1) Ammonia => Carbamoyl phosphate. 2 ATP + Ammonia + CO2 + H2O <=> 2 ADP + Orthophosphate + Carbamoyl phosphate (R00149, EC 6.3.4.16). Catalysed by carbamoyl-phosphate synthase (ammonia): CPS1 (428994).
2) Carbamoyl phosphate + L-Ornithine => L-Citrulline. Carbamoyl phosphate + L-Ornithine <=> Orthophosphate + L-Citrulline (R01398, EC 2.1.3.3). Catalysed by ornithine carbamoyltransferase: OTC (395735).
3) L-Citrulline + L-Aspartate => N-(L-Arginino)succinate. ATP + L-Citrulline + L-Aspartate <=> AMP + Diphosphate + N-(L-Arginino)succinate (R01954, EC 6.3.4.5). Catalysed by argininosuccinate synthase: ASS1 (417185).
4) N-(L-Arginino)succinate => L-Arginine + Fumarate. N-(L-Arginino)succinate <=> Fumarate + L-Arginine (R01086, EC 4.3.2.1). Catalysed by argininosuccinate lyase: ASL (417545), ASL1 (396498).
5) L-Arginine => L-Ornithine + Urea. L-Arginine + H2O <=> L-Ornithine + Urea (R00551, EC 3.5.3.1). Catalysed by arginase: ARG2 (423272).

## Reaction sequence 2 (genes listed for only part of it)
1) Ammonia => L-Glutamine. ATP + L-Glutamate + Ammonia <=> ADP + Orthophosphate + L-Glutamine (R00253, EC 6.3.1.2). Catalysed by glutamine synthetase: GLUL (396489), GSL (417253).
2) L-Glutamine => Carbamoyl phosphate. 2 ATP + L-Glutamine + HCO3- + H2O <=> 2 ADP + Orthophosphate + L-Glutamate + Carbamoyl phosphate (R00575, EC 6.3.5.5). Catalysed by carbamoyl-phosphate synthase / aspartate carbamoyltransferase / dihydroorotase: CAD (428659).
3) Carbamoyl phosphate => L-Citrulline. Reaction R01398 (OTC), as in step 2 of reaction sequence 1.
4) L-Citrulline => N-(L-Arginino)succinate. Reaction R01954 (ASS1), as in step 3 of reaction sequence 1.
5) N-(L-Arginino)succinate => L-Arginine. Reaction R01086 (ASL, ASL1), as in step 4 of reaction sequence 1.
6) L-Arginine => CO2 + Ammonia. Reaction R13308. No gene is listed for this step.

## Further reactions
N-Acetylornithine => L-Ornithine. N-Acetylornithine + H2O <=> Acetate + L-Ornithine (R00669, EC 3.5.1.14). Catalysed by aminoacylase: ACY1 (100858836).
L-Glutamate <=> Ammonia. L-Glutamate + NAD+ + H2O <=> 2-Oxoglutarate + Ammonia + NADH + H+ (R00243, EC 1.4.1.3). Catalysed by glutamate dehydrogenase (NAD(P)+): GLUD2 (423612).
L-Glutamate <=> Ammonia. L-Glutamate + NADP+ + H2O <=> 2-Oxoglutarate + Ammonia + NADPH + H+ (R00248, EC 1.4.1.3). Catalysed by glutamate dehydrogenase (NAD(P)+): GLUD2.
L-Arginine <=> L-Citrulline. 2 L-Arginine + 4 Oxygen + 3 NADPH + 3 H+ <=> 2 Nitric oxide + 2 L-Citrulline + 3 NADP+ + 4 H2O (R00557, EC 1.14.13.39). Catalysed by nitric-oxide synthase, brain: NOS1 (427721); nitric-oxide synthase, inducible: NOS2 (395807); nitric-oxide synthase, endothelial: NOS3 (107057170).
L-Glutamine => Ammonia. L-Glutamine + H2O <=> L-Glutamate + Ammonia (R00256, EC 3.5.1.2, 6.3.5.5). Catalysed by glutaminase: GLS2 (424043); carbamoyl-phosphate synthase / aspartate carbamoyltransferase / dihydroorotase: CAD.
2-Oxoglutarate => L-Glutamate. L-Alanine + 2-Oxoglutarate <=> Pyruvate + L-Glutamate (R00258, EC 2.6.1.2). Catalysed by alanine transaminase: GPT2 (415746).
2-Oxoglutarate => L-Glutamate. L-Aspartate + 2-Oxoglutarate <=> Oxaloacetate + L-Glutamate (R00355, EC 2.6.1.1). Catalysed by aspartate aminotransferase, cytoplasmic: GOT1 (396261); aspartate aminotransferase, mitochondrial: GOT2 (396533).

This pathway is Arginine biosynthesis - Gallus gallus (chicken).
KEGG pathway gga00220
Class: Metabolism > Amino acid metabolism

## Modules complete in this genome
Urea cycle (M00029)
Arginine biosynthesis, ornithine => arginine (M00844)
